Longevity regulating pathway - multiple species - Ochotona curzoniae (black-lipped pika)
KEGG pathway ocz04213
Organism: Ochotona curzoniae (black-lipped pika) (Eukaryotes > Animals > Mammals > Lagomorpha)
Projected from a reference pathway through KEGG orthologs, so not all of it need apply to this organism.
Class: Organismal Systems > Aging

Aging is a complex process of accumulation of molecular, cellular, and organ damage, leading to loss of function and increased vulnerability to disease and death. Despite the complexity of aging, recent work has shown that dietary restriction (DR) and genetic down-regulation of nutrient-sensing pathways, namely IIS (insulin/insulin-like growth factor signalling) and TOR (target-of- rapamycin) can substantially increase healthy life span of laboratory model organisms. These nutrient signaling pathways are conserved in various organisms. In worms, flies, and mammals, DR reduces signalling through IIS/TOR pathways, deactivating the PI3K/Akt/TOR intracellular signalling cascade and consequently activating the antiaging FOXO family transcription factor(s). In yeast, the effects of DR on life- span extension are associated with reduced activities of the TOR/Sch9 and Ras/PKA pathways and require the serine-threonine kinase Rim15 and transcription factors Gis1 and Msn2/4. These transcription factors (FOXO, DAF-16, Gis1, and Msn2/4) transactivate genes involved in resistance to oxidative stress, energy metabolism, DNA damage repair, glucose metabolism, autophagy and protection of proteins by chaperones.

Interactions and regulation (reference wiring, genes placed by orthology)
- Key: -> activation, -| inhibition, => induced expression, =| repressed expression, --- binding, -+- dissociation, ..> indirect effect, -/- lost interaction, ... state change.
- INS -> INSR
- INSR -> IRS1 group (IRS1, IRS2, IRS4, 121151851 [IRS3])
- IRS1 group -> PIK3CD group (PIK3CD, PIK3CA, PIK3CB, PIK3R1, PIK3R2, 121154758 [PIK3R1_2_3])
- PIK3CD group -> Phosphatidylinositol-3,4,5-trisphosphate
- Phosphatidylinositol-3,4,5-trisphosphate -> AKT3/AKT1/AKT2
- AKT3/AKT1/AKT2 -> ADCY1 group (ADCY1, ADCY2, ADCY3, ADCY4, ADCY5, ADCY6, ADCY7, ADCY8, ADCY9, 121167840 [ADCY9])
- AKT3/AKT1/AKT2 -| FOXO1/FOXO3/121168039 [FOXO1] (phosphorylation)
- AKT3/AKT1/AKT2 -> MTOR/RPTOR/AKT1S1 (phosphorylation)
- AKT3/AKT1/AKT2 -> PRKAA1 group (PRKAA1, PRKAA2, PRKAB2, PRKAB1, PRKAG1, PRKAG3, PRKAG2) (indirect effect)
- ADCY1 group -> 3',5'-Cyclic AMP
- 3',5'-Cyclic AMP -> PRKACB/PRKACA/121169193 [PKA]
- PRKACB/PRKACA/121169193 [PKA] -| FOXO1/FOXO3/121168039 [FOXO1] (phosphorylation)
- FOXO1/FOXO3/121168039 [FOXO1] => SOD2; CAT; ATG5
- PRKAA1 group -| MTOR/RPTOR/AKT1S1
- MTOR/RPTOR/AKT1S1 -> RPS6KB2/RPS6KB1 (phosphorylation)
- IGF1 -> IGF1R
- IGF1R -> HRAS/KRAS/NRAS
- HRAS/KRAS/NRAS -> PIK3CD group
- INS/IGF1 -> IGF1R
- IGF1R -> IRS1; PIK3CD group
- IRS1 -> PIK3CD group
- AKT3/AKT1/AKT2 -| FOXO3 (phosphorylation)
- AKT3/AKT1/AKT2 -> MTOR/RPTOR (phosphorylation)
- FOXO3 => SOD2/SOD1; HSPA8 group (HSPA8, HSPA1L, CRYAB, 121160191 [HSPA1_6_8], 121160192 [HSPA1_6_8], 121161778 [HSPA1_6_8], 121166758 [HSPA1_6_8], 121166759 [HSPA1_6_8], 121166761 [HSPA1_6_8], 121166762 [HSPA1_6_8])
- MTOR/RPTOR -> RPS6KB2/RPS6KB1 (phosphorylation)
- MTOR/RPTOR -| EIF4EBP2
- EIF4EBP2 => SOD2/SOD1; HSPA8 group
- PRKAA1 group -| MTOR/RPTOR
- INSR -> IRS1; PIK3CD/PIK3CA/PIK3CB
- IRS1 -> PIK3CD/PIK3CA/PIK3CB
- PIK3CD/PIK3CA/PIK3CB -> Phosphatidylinositol-3,4,5-trisphosphate
- RPS6KB2/RPS6KB1 -| FOXA2
- FOXA2 => SOD2; CAT
- FOXO3 => SOD2; CAT

Genes
- PIK3CD (121161475): phosphatidylinositol 4,5-bisphosphate 3-kinase catalytic subunit delta isoform isoform X1 [K00922; EC 2.7.1.153]
- PIK3CA (121171187): phosphatidylinositol 4,5-bisphosphate 3-kinase catalytic subunit alpha isoform isoform X1 [K00922; EC 2.7.1.153]
- PIK3CB (121172364): phosphatidylinositol 4,5-bisphosphate 3-kinase catalytic subunit beta isoform [K00922; EC 2.7.1.153]
- 121154758: phosphatidylinositol 3-kinase regulatory subunit gamma isoform X1 [K02649]
- PIK3R1 (121155633): phosphatidylinositol 3-kinase regulatory subunit alpha isoform X1 [K02649]
- PIK3R2 (121163290): phosphatidylinositol 3-kinase regulatory subunit beta [K02649]
- HRAS (121150013): GTPase HRas isoform X1 [K02833]
- HSPA8 (121154038): (RefSeq) heat shock cognate 71 kDa protein [K03283]
- 121160191: heat shock 70 kDa protein 1-like isoform X1 [K03283]
- 121160192: heat shock 70 kDa protein 1-like isoform X1 [K03283]
- 121161778: heat shock 70 kDa protein 1-like isoform X1 [K03283]
- HSPA1L (121161916): (RefSeq) heat shock 70 kDa protein 1-like [K03283]
- 121166758: heat shock 70 kDa protein 1A-like isoform X1 [K03283]
- 121166759: heat shock 70 kDa protein 1-like [K03283]
- 121166761: heat shock 70 kDa protein 1A-like isoform X1 [K03283]
- 121166762: heat shock 70 kDa protein 1 isoform X1 [K03283]
- CLPB (121145521): ATP-dependent Clp protease ATP-binding subunit ClpB [K03695]
- CAT (121156414): catalase [K03781; EC 1.11.1.6]
- PRKACB (121161067): (RefSeq) cAMP-dependent protein kinase catalytic subunit beta isoform X1 [K04345; EC 2.7.11.11]
- PRKACA (121163359): (RefSeq) cAMP-dependent protein kinase catalytic subunit alpha isoform X1 [K04345; EC 2.7.11.11]
- 121169193: cAMP-dependent protein kinase catalytic subunit alpha-like [K04345; EC 2.7.11.11]
- AKT3 (121148020): RAC-gamma serine/threonine-protein kinase [K04456; EC 2.7.11.1]
- AKT1 (121152823): RAC-alpha serine/threonine-protein kinase isoform X1 [K04456; EC 2.7.11.1]
- AKT2 (121153647): RAC-beta serine/threonine-protein kinase isoform X1 [K04456; EC 2.7.11.1]
- INS (121150300): insulin [K04526]
- INSR (121163108): (RefSeq) insulin receptor isoform X1 [K04527; EC 2.7.10.1]
- SOD2 (121146031): superoxide dismutase, Fe-Mn family [K04564; EC 1.15.1.1]
- SOD1 (121156786): superoxide dismutase, Cu-Zn family [K04565; EC 1.15.1.1]
- RPS6KB2 (121150172): ribosomal protein S6 kinase beta [K04688; EC 2.7.11.1]
- RPS6KB1 (121170362): ribosomal protein S6 kinase beta [K04688; EC 2.7.11.1]
- IGF1R (121148868): (RefSeq) insulin-like growth factor 1 receptor isoform X1 [K05087; EC 2.7.10.1]
- IGF1 (121159418): insulin-like growth factor 1 [K05459]
- HDAC1 (121152200): histone deacetylase 1/2 [K06067; EC 3.5.1.98]
- HDAC2 (121156347): histone deacetylase 1/2 [K06067; EC 3.5.1.98]
- IRS2 (121163580): insulin receptor substrate 2 [K07187]
- PRKAA1 (121154500): (RefSeq) 5'-AMP-activated protein kinase catalytic subunit alpha-1 isoform X1 [K07198; EC 2.7.11.31]
- PRKAA2 (121155354): (RefSeq) 5'-AMP-activated protein kinase catalytic subunit alpha-2 [K07198; EC 2.7.11.31]
- PRKAB2 (121168672): 5'-AMP-activated protein kinase, regulatory beta subunit [K07199]
- PRKAB1 (121171954): 5'-AMP-activated protein kinase, regulatory beta subunit [K07199]
- PRKAG1 (121155286): 5'-AMP-activated protein kinase, regulatory gamma subunit [K07200]
- PRKAG3 (121160555): 5'-AMP-activated protein kinase, regulatory gamma subunit [K07200]
- PRKAG2 (121170910): 5'-AMP-activated protein kinase, regulatory gamma subunit [K07200]
- FOXO1 (121163732): forkhead box protein O1 [K07201]
- 121168039: forkhead box protein O1 [K07201]
- MTOR (121161492): serine/threonine-protein kinase mTOR [K07203; EC 2.7.11.1]
- RPTOR (121162636): (RefSeq) regulatory-associated protein of mTOR isoform X1 [K07204]
- KRAS (121161136): (RefSeq) GTPase KRas isoform X1 [K07827]
- NRAS (121168598): (RefSeq) GTPase NRas [K07828]
- FOXA2 (121157156): forkhead box protein A2, hepatocyte nuclear factor 3-beta [K08035]
- ADCY1 (121145781): adenylate cyclase 1 [K08041; EC 4.6.1.1]
- ADCY2 (121154425): adenylate cyclase 2 [K08042; EC 4.6.1.1]
- ADCY3 (121164722): adenylate cyclase 3 [K08043; EC 4.6.1.1]
- ADCY4 (121148746): adenylate cyclase 4 [K08044; EC 4.6.1.1]
- ADCY5 (121171163): adenylate cyclase 5 [K08045; EC 4.6.1.1]
- ADCY6 (121155232): adenylate cyclase 6 [K08046; EC 4.6.1.1]
- ADCY7 (121158099): adenylate cyclase 7 [K08047; EC 4.6.1.1]
- ADCY8 (121155949): adenylate cyclase 8 [K08048; EC 4.6.1.1]
- ADCY9 (121151714): adenylate cyclase 9 [K08049; EC 4.6.1.1]
- 121167840: adenylate cyclase 9 [K08049; EC 4.6.1.1]
- ATG5 (121158787): (RefSeq) autophagy protein 5 isoform X1 [K08339]
- FOXO3 (121158803): forkhead box protein O3 [K09408]
- CRYAB (121154109): (RefSeq) alpha-crystallin B chain [K09542]
- IRS1 (121158188): insulin receptor substrate 1 [K16172]
- AKT1S1 (121154891): (RefSeq) proline-rich AKT1 substrate 1 isoform X1 [K16184]
- 121151851: insulin receptor substrate 3 [K17445]
- IRS4 (121169504): insulin receptor substrate 4 [K17446]
- EIF4EBP2 (121153381): (RefSeq) eukaryotic translation initiation factor 4E-binding protein 2 [K18644]
